Organism: Punica granatum
Source: MapMan bin assignment (PLAZA 5.0)

Genes assigned to this bin (1):
- PGR042G0802

MapMan bin: Photosynthesis > photophosphorylation > linear electron flow > ferredoxin-NADP reductase (FNR) activity > FNR membrane-tethering > FNR-recruitment protein (TROL)
Identifier: 1.1.5.2.2.1
Parent bin: Photosynthesis > photophosphorylation > linear electron flow > ferredoxin-NADP reductase (FNR) activity > FNR membrane-tethering
